A KEGG organism pathway
Organism: Methylophaga pinxianii (Prokaryotes > Bacteria > other Gammaproteobacteria > Methylophaga)
The steps and any description are KEGG's general ones. This genome's genes are matched to them by orthology.

Reactions
* Geranylgeranyl diphosphate => Prephytoene diphosphate. 2 Geranylgeranyl diphosphate <=> Diphosphate + Prephytoene diphosphate (R02065, EC 2.5.1.32). Catalysed by 15-cis-phytoene synthase: hpnD (LGT42_000245).
* Prephytoene diphosphate => 15-cis-Phytoene. Prephytoene diphosphate <=> Diphosphate + 15-cis-Phytoene (R04218, EC 2.5.1.32). Catalysed by 15-cis-phytoene synthase: hpnD.
* Prephytoene diphosphate => 15-cis-Phytoene. Prephytoene diphosphate <=> all-trans-Phytoene + Diphosphate (R07270, EC 2.5.1.32). Catalysed by 15-cis-phytoene synthase: hpnD.

This pathway is Carotenoid biosynthesis - Methylophaga pinxianii.
KEGG pathway mpin00906
Class: Metabolism > Metabolism of terpenoids and polyketides
